Organism: Moraxella porci DSM 25326. Proteins placed by automatic annotation (unreviewed entries).

Member: 6-carboxytetrahydropterin synthase (EC 4.1.2.50). Genes: B0681_02605 (A0A1T0CWP1)
  7,8-dihydroneopterin 3'-triphosphate + H2O = 6-carboxy-5,6,7,8-tetrahydropterin + triphosphate + acetaldehyde + 2 H(+) [RHEA:27966]
Member: 7-carboxy-7-deazaguanine synthase (EC 4.3.99.3). Genes: queE (B0681_05855, A0A1T0CRY0)
  6-carboxy-5,6,7,8-tetrahydropterin + H(+) = 7-carboxy-7-carbaguanine + NH4(+) [RHEA:27974]
Member: 7-cyano-7-deazaguanine synthase (EC 6.3.4.20). Genes: queC (B0681_01225, A0A1T0CVZ8)
  7-carboxy-7-carbaguanine + NH4(+) + 2 ATP = 7-cyano-7-carbaguanine + 2 AMP + 2 diphosphate + 2 H(+) [RHEA:27982]

Pathway: 7-cyano-7-deazaguanine biosynthesis (purine metabolism) in Moraxella porci DSM 25326.
